UDP-α-D-glucuronate biosynthesis (from UDP-glucose)

Organism: Capsicum annuum
Source: CannuumCyc enzyme list, placed on PMN pathways by enzyme name (computationally predicted pathway/genome database)

Identifier: PWY-7346
Synonyms: UDP-α-D-glucuronate biosynthesis; UDP-glucuronic acid biosynthesis (from UDP-glucose); UDP-GlcA biosynthesis
Pathway class: UDP-sugar Biosynthesis
Part of: UDP-α-D-xylose biosynthesis
Linked pathways: UDP-α-D-glucose -> UDP-α-D-glucose biosynthesis I
Evidence in the reference record: experimental

Summary (from the reference record of this pathway):
General Background UDP-α-D-glucuronate is a common compound found in all kingdoms of life. In some Gram-negative bacteria it is a precursor for synthesis of the O-antigen, a component of the outer membrane lipopolysaccharides (see superpathway of UDP-glucose-derived O-antigen building blocks biosynthesis), or of cell wall components such as colanic acid (see colanic acid building blocks biosynthesis). In some Gram-positive bacteria it is involved in the synthesis of the capsular polysaccharide [PMID 7929009]. In plants a large amount of the cell-wall biomass is derived from UDP-α-D-glucuronate through the complex interconversion of nucleotide sugars (for review see [PMID 15134748]). UDP-α-D-glucuronate is converted to a number of other sugars including UDP-α-D-galacturonate, UDP-α-D-xylose and UDP-β-L-arabinopyranose (see UDP-sugars interconversion), which form diverse plant cell wall hemicellulose polymers. In animals UDP-α-D-glucuronate is an intermediate in the synthesis of L-ascorbate by certain organsisms (see L-ascorbate biosynthesis IV and L-ascorbate biosynthesis V). The other anomeric form, β-D-glucuronate, is found in glycosaminoglycan side chains of proteoglycan core proteins and polymers, such as hyaluronan and chondroitin sulfate. It is also the substrate for liver glucuronosyltransferases that glucuronidate xenobiotics and some endogenous compounds in an important pathway for the metabolism of toxins and drugs. The resulting glucuronides are rapidly excreted through the biliary tract or kidneys (in [PMID 9737970]). About This Pathway The most common route for formation of UDP-α-D-glucuronate is by the hydroxylation of UDP-α-D-glucose, catalyzed by EC 1.1.1.22, UDP-glucose 6-dehydrogenase. A second route has been observed in plants, starting with the polyol myo-inositol (see UDP-α-D-glucuronate biosynthesis (from myo-inositol)).

Steps:
1. UDP-α-D-glucose + H2O + 2 NAD+ => UDP-α-D-glucuronate + 2 NADH + 3 H+ (EC 1.1.1.22; UGD-RXN)
   enzyme: UDP-glucose 6-dehydrogenase, encoded by CA06g18490, CA02g01030, CA00g98080, CA02g27640, CA03g29450, CA04g10490, CA04g10870, CA04g10880, CA07g10610

Genes (9): CA06g18490, CA02g01030, CA00g98080, CA02g27640, CA03g29450, CA04g10490, CA04g10870, CA04g10880, CA07g10610
